A KEGG organism pathway
Organism: Tenacibaculum ovolyticum (Prokaryotes > Bacteria > Bacteroidota > Tenacibaculum)
Genes are placed on KEGG's reference pathway by orthology. The organism may not use every step.

[Reaction sequence 1 (genes listed for only part of it)]
1) L-Tryptophan => L-Formylkynurenine. L-Tryptophan + Oxygen <=> L-Formylkynurenine (R00678, EC 1.13.11.11). Catalysed by tryptophan 2,3-dioxygenase: PG911_00930.
2) L-Formylkynurenine => L-Kynurenine. Reaction R01959. No gene is listed for this step.
3) L-Kynurenine => 3-Hydroxy-L-kynurenine. L-Kynurenine + Oxygen + NADPH + H+ <=> 3-Hydroxy-L-kynurenine + NADP+ + H2O (R01960, EC 1.14.13.9). Catalysed by kynurenine 3-monooxygenase: PG911_13825.
4) 3-Hydroxy-L-kynurenine => 3-Hydroxyanthranilate. 3-Hydroxy-L-kynurenine + H2O <=> 3-Hydroxyanthranilate + L-Alanine (R02668, EC 3.7.1.3). Catalysed by kynureninase: kynU (PG911_13835).
5) 3-Hydroxyanthranilate => 2-Amino-3-carboxymuconate semialdehyde. 3-Hydroxyanthranilate + Oxygen <=> 2-Amino-3-carboxymuconate semialdehyde (R02665, EC 1.13.11.6). Catalysed by 3-hydroxyanthranilate 3,4-dioxygenase: PG911_13770.
6) 2-Amino-3-carboxymuconate semialdehyde => 2-Aminomuconate semialdehyde. 2-Amino-3-carboxymuconate semialdehyde <=> 2-Aminomuconate semialdehyde + CO2 (R04323, EC 4.1.1.45). Catalysed by aminocarboxymuconate-semialdehyde decarboxylase: PG911_13765.
7) 2-Aminomuconate semialdehyde => 2-Aminomuconate. 2-Aminomuconate semialdehyde + NAD+ + H2O <=> 2-Aminomuconate + H+ + NADH (R03889, EC 1.2.1.32). Catalysed by aminomuconate-semialdehyde/2-hydroxymuconate-6-semialdehyde dehydrogenase: PG911_13795.

[Further reactions]
  3-Hydroxyanthranilate => Cinnavalininate. 2 3-Hydroxyanthranilate + 4 Oxygen <=> Cinnavalininate + 2 Superoxide + 2 Hydrogen peroxide + 2 H+ (R02670, EC 1.11.1.21). Catalysed by catalase-peroxidase: katG (PG911_00470).
  Indole-3-acetaldehyde => Indole-3-acetate. Indole-3-acetaldehyde + NAD+ + H2O <=> Indole-3-acetate + NADH + H+ (R02678, EC 1.2.1.3). Catalysed by aldehyde dehydrogenase (NAD+): PG911_02950.
  3-Indoleacetonitrile => Indole-3-acetate. 3-Indoleacetonitrile + 2 H2O <=> Indole-3-acetate + Ammonia (R03093, EC 3.5.5.1). Catalysed by nitrilase: PG911_01445.
  L-Formylkynurenine => Formylanthranilate. L-Formylkynurenine + H2O <=> Formylanthranilate + L-Alanine (R03936, EC 3.7.1.3). Catalysed by kynureninase: kynU.
  L-Kynurenine => Anthranilate. L-Kynurenine + H2O <=> Anthranilate + L-Alanine (R00987, EC 3.7.1.3). Catalysed by kynureninase: kynU.
  2-Oxoadipate => Glutaryl-CoA. 2-Oxoadipate + CoA + NAD+ <=> Glutaryl-CoA + CO2 + NADH + H+ (R01933, EC 1.2.1.-). Catalysed by dihydrolipoyl dehydrogenase: lpdA (PG911_11885), lpdA (PG911_02750); 2-oxoglutarate dehydrogenase E2 component (dihydrolipoamide succinyltransferase): PG911_11070, odhB (PG911_01600).
  Glutaryl-CoA => Crotonoyl-CoA. Glutaryl-CoA + Electron-transferring flavoprotein <=> Crotonoyl-CoA + Reduced electron-transferring flavoprotein + CO2 (R02488, EC 1.3.8.6). Catalysed by glutaryl-CoA dehydrogenase: PG911_00375.
  Acetoacetyl-CoA => Acetyl-CoA. 2 Acetyl-CoA <=> CoA + Acetoacetyl-CoA (R00238, EC 2.3.1.9). Catalysed by acetyl-CoA C-acetyltransferase: PG911_14345.
  2-Aminomuconate => gamma-Oxalocrotonate. 2-Aminomuconate + H2O <=> gamma-Oxalocrotonate + Ammonia (R03887, EC 3.5.99.5). Catalysed by 2-aminomuconate deaminase: PG911_13810.
  5-Hydroxyindoleacetaldehyde => 5-Hydroxyindoleacetate. 5-Hydroxyindoleacetaldehyde + NAD+ + H2O <=> 5-Hydroxyindoleacetate + H+ + NADH (R04903, EC 1.2.1.3). Catalysed by aldehyde dehydrogenase (NAD+): PG911_02950.

This pathway is Tryptophan metabolism - Tenacibaculum ovolyticum.
KEGG pathway tov00380
Class: Metabolism > Amino acid metabolism
